DTTP biosynthesis in Novosphingobium barchaimii LL02

Class: Pyrimidine metabolism. Proteins placed by automatic annotation (unreviewed entries).

Member: thymidylate synthase (EC 2.1.1.45). Genes: thyA (V474_08000, A0A0J7Y5I4)
  dUMP + (6R)-5,10-methylene-5,6,7,8-tetrahydrofolate = 7,8-dihydrofolate + dTMP [RHEA:12104]
